Predicted complex DND1-GPD1-LCMT1-TGDS
Organism: Homo sapiens
Complex Portal accession: CPX-23409

Components:
1. TGDS (UDP-D-glucose 4,6-dehydratase, UniProt O95455)
2. GPD1 (Glycerol-3-phosphate dehydrogenase [NAD(+)], cytoplasmic, UniProt P21695)
3. DND1 (Dead end protein homolog 1, UniProt Q8IYX4)
4. LCMT1 (Leucine carboxyl methyltransferase 1, UniProt Q9UIC8)

hu.MAP: huMAP3_10076.1
Evidence: machine learning method evidence used in automatic assertion (ECO:0008004)